A KEGG organism pathway
Organism: Epidermidibacterium keratini (Prokaryotes > Bacteria > Actinomycetota > Epidermidibacterium)
Projected from a reference pathway through KEGG orthologs, so not all of it need apply to this organism.

[Reaction sequence 1]
(1) Pyruvate => (S)-2-Acetolactate. (S)-2-Acetolactate + CO2 <=> 2 Pyruvate (R00226, EC 2.2.1.6). Catalysed by acetolactate synthase I/II/III large subunit: EK0264_09105, EK0264_16840; acetolactate synthase I/III small subunit: ilvN (EK0264_16845).
(2) (S)-2-Acetolactate <=> 3-Hydroxy-3-methyl-2-oxobutanoic acid (R05071, EC 1.1.1.86). Catalysed by ketol-acid reductoisomerase: ilvC (EK0264_16850).
(3) 3-Hydroxy-3-methyl-2-oxobutanoic acid <=> (R)-2,3-Dihydroxy-3-methylbutanoate. (R)-2,3-Dihydroxy-3-methylbutanoate + NADP+ <=> 3-Hydroxy-3-methyl-2-oxobutanoic acid + NADPH + H+ (R04440, EC 1.1.1.86). Catalysed by ketol-acid reductoisomerase: ilvC.
* Alternative to steps 2-3: (S)-2-Acetolactate => (R)-2,3-Dihydroxy-3-methylbutanoate. (R)-2,3-Dihydroxy-3-methylbutanoate + NADP+ <=> (S)-2-Acetolactate + NADPH + H+ (R04439, EC 1.1.1.86). Catalysed by ketol-acid reductoisomerase: ilvC.
(4) (R)-2,3-Dihydroxy-3-methylbutanoate => 3-Methyl-2-oxobutanoic acid. (R)-2,3-Dihydroxy-3-methylbutanoate <=> 3-Methyl-2-oxobutanoic acid + H2O (R04441, EC 4.2.1.9). Catalysed by dihydroxy-acid dehydratase: ilvD (EK0264_16830).
(5) 3-Methyl-2-oxobutanoic acid => L-Valine. L-Valine + 2-Oxoglutarate <=> 3-Methyl-2-oxobutanoic acid + L-Glutamate (R01214, EC 2.6.1.42). Catalysed by branched-chain amino acid aminotransferase: EK0264_12950, EK0264_17470.
(6) New starting compound: 2-Oxobutanoate => (S)-2-Aceto-2-hydroxybutanoate. Pyruvate + 2-Oxobutanoate <=> (S)-2-Aceto-2-hydroxybutanoate + CO2 (R08648, EC 2.2.1.6). Catalysed by acetolactate synthase I/II/III large subunit: EK0264_09105, EK0264_16840; acetolactate synthase I/III small subunit: ilvN.
(7) (S)-2-Aceto-2-hydroxybutanoate <=> (R)-3-Hydroxy-3-methyl-2-oxopentanoate (R05069, EC 1.1.1.86). Catalysed by ketol-acid reductoisomerase: ilvC.
(8) (R)-3-Hydroxy-3-methyl-2-oxopentanoate <=> (R)-2,3-Dihydroxy-3-methylpentanoate. (R)-2,3-Dihydroxy-3-methylpentanoate + NADP+ <=> (R)-3-Hydroxy-3-methyl-2-oxopentanoate + NADPH + H+ (R05068, EC 1.1.1.86). Catalysed by ketol-acid reductoisomerase: ilvC.
(9) (R)-2,3-Dihydroxy-3-methylpentanoate => (S)-3-Methyl-2-oxopentanoic acid. (R)-2,3-Dihydroxy-3-methylpentanoate <=> (S)-3-Methyl-2-oxopentanoic acid + H2O (R05070, EC 4.2.1.9). Catalysed by dihydroxy-acid dehydratase: ilvD.
(10) (S)-3-Methyl-2-oxopentanoic acid => L-Isoleucine. L-Isoleucine + 2-Oxoglutarate <=> (S)-3-Methyl-2-oxopentanoic acid + L-Glutamate (R02199, EC 2.6.1.42). Catalysed by branched-chain amino acid aminotransferase: EK0264_12950, EK0264_17470.

[Reaction sequence 2]
(1) 3-Methyl-2-oxobutanoic acid + Acetyl-CoA => alpha-Isopropylmalate. alpha-Isopropylmalate + CoA <=> Acetyl-CoA + 3-Methyl-2-oxobutanoic acid + H2O (R01213, EC 2.3.3.13). Catalysed by 2-isopropylmalate synthase: EK0264_16860, leuA (EK0264_11330).
(2) alpha-Isopropylmalate <=> (2R,3S)-3-Isopropylmalate. alpha-Isopropylmalate <=> 2-Isopropylmaleate + H2O (R03968, EC 4.2.1.33). Catalysed by 3-isopropylmalate/(R)-2-methylmalate dehydratase large subunit: leuC (EK0264_16920); 3-isopropylmalate/(R)-2-methylmalate dehydratase small subunit: leuD (EK0264_16925). Then: (2R,3S)-3-Isopropylmalate <=> 2-Isopropylmaleate + H2O (R04001, EC 4.2.1.33). Catalysed by 3-isopropylmalate/(R)-2-methylmalate dehydratase large subunit: leuC; 3-isopropylmalate/(R)-2-methylmalate dehydratase small subunit: leuD.
(3) (2R,3S)-3-Isopropylmalate => 4-Methyl-2-oxopentanoate. (2R,3S)-3-Isopropylmalate + NAD+ <=> (2S)-2-Isopropyl-3-oxosuccinate + NADH + H+ (R04426, EC 1.1.1.85). Catalysed by 3-isopropylmalate dehydrogenase: EK0264_16855. Then: 4-Methyl-2-oxopentanoate + CO2 <=> (2S)-2-Isopropyl-3-oxosuccinate (R01652). Non-enzymatic.

[Reaction sequence 3 (genes listed for only part of it)]
(1) Pyruvate => (R)-2-Methylmalate. Reaction R07399. No gene is listed for this step.
(2) (R)-2-Methylmalate => 2-Methylmaleate. (R)-2-Methylmalate <=> 2-Methylmaleate + H2O (R03896, EC 4.2.1.35). Catalysed by 3-isopropylmalate/(R)-2-methylmalate dehydratase large subunit: leuC; 3-isopropylmalate/(R)-2-methylmalate dehydratase small subunit: leuD.
(3) 2-Methylmaleate => D-erythro-3-Methylmalate. 2-Methylmaleate + H2O <=> D-erythro-3-Methylmalate (R03898, EC 4.2.1.35). Catalysed by 3-isopropylmalate/(R)-2-methylmalate dehydratase large subunit: leuC; 3-isopropylmalate/(R)-2-methylmalate dehydratase small subunit: leuD.
(4) D-erythro-3-Methylmalate => 2-Oxobutanoate. 2-Oxobutanoate + CO2 + NADH + H+ <=> D-erythro-3-Methylmalate + NAD+ (R00994, EC 1.1.1.85). Catalysed by 3-isopropylmalate dehydrogenase: EK0264_16855.

[Further reactions]
* L-Threonine => 2-Oxobutanoate. L-Threonine <=> 2-Oxobutanoate + Ammonia (R00996, EC 4.3.1.19). Catalysed by threonine dehydratase: EK0264_00525, ilvA (EK0264_08400), EK0264_14075, EK0264_14855.
* L-Leucine <=> 4-Methyl-2-oxopentanoate. L-Leucine + 2-Oxoglutarate <=> 4-Methyl-2-oxopentanoate + L-Glutamate (R01090, EC 2.6.1.42). Catalysed by branched-chain amino acid aminotransferase: EK0264_12950, EK0264_17470.

This pathway is Valine, leucine and isoleucine biosynthesis - Epidermidibacterium keratini.
KEGG pathway eke00290
Class: Metabolism > Amino acid metabolism

[Modules complete in this genome]
* Valine/isoleucine biosynthesis, pyruvate => valine / 2-oxobutanoate => isoleucine (M00019)
* Isoleucine biosynthesis, threonine => 2-oxobutanoate => isoleucine (M00570)
* Leucine biosynthesis, 2-oxoisovalerate => 2-oxoisocaproate (M00432)
